Organism: Nocardioides iriomotensis. Proteins placed by automatic annotation (unreviewed entries).

Sub-pathway: protein N(6)-(lipoyl)lysine from octanoyl-[acyl-carrier-protein]
Step 1 of 2: lipoyl(octanoyl) transferase (EC 2.3.1.181). Genes: lipB (ETU37_21210, A0A4Q5IUZ8)
  octanoyl-[ACP] + L-lysyl-[protein] = N(6)-octanoyl-L-lysyl-[protein] + holo-[ACP] + H(+) [RHEA:17665]
Step 2 of 2: lipoyl synthase (EC 2.8.1.8). Genes: lipA (ETU37_21195, A0A4Q5IUW4)
  [[Fe-S] cluster scaffold protein carrying a second [4Fe-4S](2+) cluster] + N(6)-octanoyl-L-lysyl-[protein] + 2 oxidized [2Fe-2S]-[ferredoxin] + 2 S-adenosyl-L-methionine + 4 H(+) = [[Fe-S] cluster scaffold protein] + N(6)-[(R)-dihydrolipoyl]-L-lysyl-[protein] + 4 Fe(3+) + 2 hydrogen sulfide + 2 5'-deoxyadenosine + 2 L-methionine + 2 reduced [2Fe-2S]-[ferredoxin] [RHEA:16585]

Pathway: protein lipoylation via endogenous pathway (protein modification) in Nocardioides iriomotensis.
